One subsystem of EMBL GEMs Pseudomonas indica NBRC 103045, a genome-scale metabolic model of Pseudomonas indica NBRC 103045: 5 reactions and 8 genes.
The model file names no subsystems; reactions are grouped by the subsystem or pathway that their identifiers have in BiGG, VMH, KEGG or MetaCyc, so a group may be only a fragment of its pathway.

1. Glutamine synthetase, EC 6.3.1.2
   ATP + L-Glutamate + Ammonium => ADP + L-Glutamine + H+ + Phosphate  (cytosol)
   Genes: WP_084335849.1 or WP_084335933.1

2. Glutaminase, EC 6.3.5.5
   L-Glutamine + H2O => L-Glutamate + Ammonium  (cytosol)
   Genes: WP_084333776.1 or WP_084335673.1

3. Glutamate Decarboxylase, EC 4.1.1.15
   L-Glutamate + H+ => 4-Aminobutanoate + CO2  (cytosol)
   Genes: WP_084338844.1

4. Glutamate dehydrogenase  NAD, EC 1.4.1.4
   L-Glutamate + H2O + NAD+ => 2-Oxoglutarate + H+ + NADH + Ammonium  (cytosol)
   Genes: WP_084334120.1

5. Glutamate synthase (NADPH), EC 1.4.1.13
   2-Oxoglutarate + L-Glutamine + H+ + NADPH => 2 L-Glutamate + NADP+  (cytosol)
   Genes: WP_084332905.1 and WP_084332906.1

Subsystem: Glutamate metabolism